# Motor proteins - Brugia malayi (filaria)
KEGG pathway bmy04814
Organism: Brugia malayi (filaria) (Eukaryotes > Animals > other Ecdysozoa > Nematodes)
The steps and any description are KEGG's general ones. This genome's genes are matched to them by orthology.
Only part of this genome's gene assignments is listed here.
Class: Cellular Processes > Cell motility

## Genes
Bm5086 (BM_BM5086): actin beta/gamma 1 [K05692]
Bma-act-5 (BM_BM5544): actin beta/gamma 1 [K05692]
Bm8524 (BM_BM8524): actin beta/gamma 1 [K05692]
Bm9237 (BM_BM9237): actin beta/gamma 1 [K05692]
Bm9238 (BM_BM9238): actin beta/gamma 1 [K05692]
Bma-tba-5 (BM_BM10379): tubulin alpha [K07374]
Bm2748 (BM_BM2748): tubulin alpha [K07374]
Bma-tba-8 (BM_BM7583): tubulin alpha [K07374]
Bm8306 (BM_BM8306): tubulin alpha [K07374]
Bm9228 (BM_BM9228): tubulin alpha [K07374]
Bma-tbb-4 (BM_BM12766): tubulin beta [K07375]
Bm4733 (BM_BM4733): tubulin beta [K07375]
Bma-mec-7 (BM_BM8661): tubulin beta [K07375]
Bma-tbb-6 (BM_BM9698): tubulin beta [K07375]
Bma-nmy-1 (BM_BM4244): myosin heavy chain 9/10/11/14 [K10352]
Bma-hum-5 (BM_BM13341): myosin I [K10356]
Bma-hum-1 (BM_BM8896): myosin I [K10356]
Bma-hum-2 (BM_BM3867): myosin V [K10357]
Bm4191 (BM_BM4191): myosin VI [K10358]
Bma-hum-7 (BM_BM11231): myosin IX [K10360]
Bm8533 (BM_BM8533): myosin XVIII [K10362]
Bma-cap-1 (BM_BM3041): Uncharacterized protein [K10364]
Bma-cap-2 (BM_BM14023): F-actin capping protein beta subunit, putative [K10365]
Bma-tbg-1 (BM_BM13842): tubulin gamma [K10389]
Bma-unc-104 (BM_BM2900): kinesin family member 1 [K10392]
Bma-klp-7 (BM_BM5002): kinesin family member 2/24 [K10393]
Bma-klp-20 (BM_BM6710): kinesin family member 3A [K10394]
Bma-unc-116 (BM_BM16923): Uncharacterized protein [K10396; EC 5.6.1.3]
Bma-bmk-1 (BM_BM3538): kinesin family member 11 [K10398]
Bm2299 (BM_BM2299): kinesin light chain [K10407]
Bma-dyci-1 (BM_BM2280): dynein cytoplasmic 1 intermediate chain [K10415]
Bma-dli-1 (BM_BM2674): dynein cytoplasmic 1 light intermediate chain [K10416]
Bma-dlc-2 (BM_BM1368): dynein light chain LC8-type [K10418]
Bma-dlc-1 (BM_BM14063): dynein light chain LC8-type [K10418]
Bm8648 (BM_BM8648): dynein light chain LC8-type [K10418]
Bma-dyrb-1 (BM_BM5996): dynein light chain roadblock-type [K10419]
Bma-dylt-1 (BM_BM3349): dynein light chain Tctex-type 1/3 [K10420]
Bma-dnc-2 (BM_BM2458): dynactin 2 [K10424]
Bma-dnc-5 (BM_BM7035): dynactin 5 [K10427]
Bma-dnc-6 (BM_BM6794): dynactin 6 [K10428]
Bm5047 (BM_BM5047): centromeric protein E [K11498]
Bm7540 (BM_BM7540): troponin I, cardiac muscle [K12044]
Bm10785 (BM_BM10785): troponin T, fast skeletal muscle [K12046]
Bm4284 (BM_BM4284): troponin T, fast skeletal muscle [K12046]
Bma-mlc-5 (BM_BM5745): myosin light chain 6 [K12751]
Bm2632 (BM_BM2632): myosin regulatory light chain 12 [K12757]
Bma-mlc-4 (BM_BM2987): myosin regulatory light chain 12 [K12757]
Bma-arp-1 (BM_BM6760): centractin [K16575]
Bma-arp-11 (BM_BM10240): actin-related protein 10 [K16576]
Bma-zen-4 (BM_BM5083): kinesin family member 23 [K17387]
Bma-myo-3 (BM_BM11186): myosin heavy chain 6/7 [K17751]
Bm4116 (BM_BM4116): myosin heavy chain 6/7 [K17751]
Bma-myo-5 (BM_BM4560): myosin heavy chain 6/7 [K17751]
Bma-osm-3 (BM_BM11594): kinesin family member 17 [K20198]
Bma-kap-1 (BM_BM12592): kinesin-associated protein 3 [K25388]
